Ribosome 30S subunit in Candidatus Methanoplasma termitum MpT1

Genome GCF_000800805.1 (Thermoplasmatota); 14 of 21 orthologous groups present.

- RpsB, Ribosomal protein S2 (COG0052): Mpt1_RS06515 (WP_048113286.1, 207 aa)
- RpsC, Ribosomal protein S3 (COG0092): Mpt1_RS04725 (WP_082007254.1, 273 aa)
- RpsD, Ribosomal protein S4 or related protein (COG0522): Mpt1_RS00790 (WP_048111369.1, 215 aa)
- RpsE, Ribosomal protein S5 (COG0098): Mpt1_RS04650 (WP_048112638.1, 225 aa)
- RpsG, Ribosomal protein S7 (COG0049): Mpt1_RS00140 (WP_048111139.1, 193 aa)
- RpsH, Ribosomal protein S8 (COG0096): Mpt1_RS04675 (WP_048112651.1, 129 aa)
- RpsI, Ribosomal protein S9 (COG0103): Mpt1_RS00215 (WP_048111166.1, 132 aa)
- RpsJ, Ribosomal protein S10 (COG0051): Mpt1_RS00155 (WP_048111150.1, 104 aa)
- RpsK, Ribosomal protein S11 (COG0100): Mpt1_RS00795 (WP_048111372.1, 128 aa)
- RpsL, Ribosomal protein S12 (COG0048): Mpt1_RS00135 (WP_274518175.1, 145 aa)
- RpsM, Ribosomal protein S13 (COG0099): Mpt1_RS00785 (WP_048111367.1, 159 aa)
- RpsO, Ribosomal protein S15P/S13E (COG0184): Mpt1_RS00665 (WP_048111324.1, 151 aa)
- RpsQ, Ribosomal protein S17 (COG0186): Mpt1_RS04705 (WP_048112663.1, 110 aa)
- RpsS, Ribosomal protein S19 (COG0185): Mpt1_RS04735 (WP_048112674.1, 152 aa)
Not found in this genome: RpsA (COG0539), RpsF (COG0360), RpsN (COG0199), RpsP (COG0228), RpsR (COG0238), RpsT (COG0268), RpsU (COG0828)
